monolignol glucosides biosynthesis

Organism: Zea mays Ki3
Source: MaizeGDB_E2P2_Ki3 E2P2 pathway table (computationally predicted pathway/genome database)

Identifier: PWY-83
Pathway class: Lignin Biosynthesis; Metabolic Clusters
Evidence in the reference record: author statement, experimental
References: PMID 11042211, 10973093, 5593877, 4731963, 11430981, 10853, 6210530, 15907484, 11430982, 9211851

Summary (from the reference record of this pathway):
General background: In terms of both frequency and magnitude of plant biomass accumulation, the transfer of the glycosyl moiety is one of the most important biochemical reactions known. Two-thirds of the biosphere`s carbon existing as carbohydrates is due to this kind of reaction. Transfer of the glycosyl moiety from sugar nucleotides to a large number and molecular diversity of acceptors is catalyzed by glycosyltransferases. Glucosyltransferases as one subclass of glycosyltransferases are involved in the glucosylation of a broad variety of secondary plant metabolites, amongst them monolignols involved in the metabolic sequence of lignin biosynthesis. Modifying enzymes such as the multigene family of glucosyltransferases contribute to the plasticity of metabolism where corresponding products are either involved in a particular biosynthetic route or may act as gateways into different metabolic pathways [PMID 11042211] [PMID 10973093]. The presence and significance to lignification of glucosylated cinnamyl alcohols in the cambium of woody plants were emphasized several decades ago by Freudenberg [PMID 5593877]. Although glucosyltransferases in general may cover a broad substrate spectrum it has been demonstrated that certain glucosyltransferases exhibit a rather strict specificity towards their substrates [PMID 4731963] [PMID 11430981] [PMID 15907484]. About the pathway: The most prominent monolignol glucoside accumulating in a variety of plants is the 4-O-β-D-glucopyranoside of trans-coniferyl alcohol, i.e. coniferin (coniferin metabolism). The enzyme catalyzing the formation of coniferin has been purified from different plant sources [PMID 10853] and appears to be most active in developing xylem of gymnosperms [PMID 6210530] [PMID 11430981]. The UDPG:coniferyl alcohol glucosyltransferase (CAGT) also glucosylates sinapyl alcohol with high efficiency in pine cambium and cell cultures of Forsythia and Rosa spec. [PMID 10853]. In addition, coniferyl and sinapyl aldehydes have been converted with comparable catalytic efficiency [PMID 6210530] [PMID 11430981] [PMID 10853]. Recent investigation of the multigene family encoding enzymes conjugating lignin monomers in Arabidopsis thaliana [PMID 15907484] revealed a single gene expressing a CAGT highly specific for coniferyl and sinapyl aldehydes. The recombinant expressed enzyme significantly differs from the other members of this gene family with regard to substrate preference as they specifically encode enzymes for the glucosylation of the monolignol alcohols. These findings confirm the long assumed incorporation of aldehydic components into lignin because the phloroglucinol-HCl lignin specific dye reaction depends on the presence of aldehyde groups. Additionally, it has been demonstrated that dihydroconiferyl alcohol, a monomer isolated from developing xylem of Pinus contorta but usually not regarded as an important component of the lignin biosynthetic pathway had also been converted into the 4-O-β-D-glucopyranoside[PMID 11430981]. Moreover, the catalytic activity for the formation of dihydroconiferyl alcohol has been found in the microsomal fraction of developing pine xylem [PMID 11430982]. In addition, this rare monolignol has been determined as a major component in lignin of a mutant loblolly pine accounting for around 30% per unit [PMID 9211851] emphasizing the metabolic plasticity of monomeric components involved in lignin biosynthesis.

Reaction steps:
1. UDP-α-D-glucose + dihydroconiferyl alcohol => H+ + dihydroconiferyl alcohol glucoside + UDP (EC 2.4.1; RXN-95)
   no enzyme is linked to this step in the database
2. UDP-α-D-glucose + sinapaldehyde => H+ + sinapaldehyde glucoside + UDP (EC 2.4.1; RXN-92)
   no enzyme is linked to this step in the database
3. UDP-α-D-glucose + coniferaldehyde => H+ + coniferaldehyde glucoside + UDP (EC 2.4.1; RXN-91)
   no enzyme is linked to this step in the database
4. UDP-α-D-glucose + sinapyl alcohol => H+ + syringin + UDP (EC 2.4.1.111; RXN-90)
   enzyme: coniferyl-alcohol glucosyltransferase, encoded by Zm00029ab058710, Zm00029ab164580, Zm00029ab368040, Zm00029ab417360

Genes (4): Zm00029ab058710, Zm00029ab164580, Zm00029ab368040, Zm00029ab417360
